Toll-like receptor signaling pathway - Pyrenophora teres
KEGG pathway pte04620
Organism: Pyrenophora teres (Eukaryotes > Fungi > Ascomycetes > Dothideomycetes)
Projected from a reference pathway through KEGG orthologs, so not all of it need apply to this organism.
Class: Organismal Systems > Immune system

Specific families of pattern recognition receptors are responsible for detecting microbial pathogens and generating innate immune responses. Toll-like receptors (TLRs) are membrane-bound receptors identified as homologs of Toll in Drosophila. Mammalian TLRs are expressed on innate immune cells, such as macrophages and dendritic cells, and respond to the membrane components of Gram-positive or Gram-negative bacteria. Pathogen recognition by TLRs provokes rapid activation of innate immunity by inducing production of proinflammatory cytokines and upregulation of costimulatory molecules. TLR signaling pathways are separated into two groups: a MyD88-dependent pathway that leads to the production of proinflammatory cytokines with quick activation of NF-{kappa}B and MAPK, and a MyD88-independent pathway associated with the induction of IFN-beta and IFN-inducible genes, and maturation of dendritic cells with slow activation of NF-{kappa}B and MAPK.

## Genes
  PTT_14847: hypothetical protein [K04371; EC 2.7.11.24]
  PTT_09931: hypothetical protein [K04392]
  PTT_10964: hypothetical protein [K04441; EC 2.7.11.24]
